Organism: Malus domestica
Source: MapMan bin assignment (PLAZA 5.0)

Primary active (295):
MD00G1036800, MD00G1085500, MD00G1104400, MD00G1160300, MD00G1165400, MD00G1214200, MD01G1117400, MD01G1121400, MD01G1183400, MD01G1183700, MD01G1184000, MD01G1184300, MD01G1210800, MD01G1213600, MD01G1232000, MD01G1232100, MD01G1238200, MD01G1238500, MD02G1011600, MD02G1020700, MD02G1032700, MD02G1040300, MD02G1065200, MD02G1134600, MD02G1179100,
MD02G1185000, MD02G1192500, MD02G1216000, MD02G1254900, MD02G1255200, MD02G1263000, MD02G1298100, MD03G1047300, MD03G1109800, MD03G1123900, MD03G1125800, MD03G1136800, MD03G1137000, MD03G1138700, MD03G1169800, MD03G1172200, MD03G1172300, MD03G1188200, MD03G1192100, MD03G1197700, MD03G1197800, MD03G1211200, MD03G1222900, MD03G1240800, MD03G1286300,
MD04G1058300, MD04G1092800, MD04G1098400, MD04G1116300, MD04G1116400, MD04G1175700, MD04G1177000, MD04G1187600, MD04G1194100, MD04G1197400, MD04G1223800, MD04G1224300, MD05G1042200, MD05G1042600, MD05G1044900, MD05G1055000, MD05G1124700, MD05G1187100, MD05G1187200, MD05G1187400, MD05G1187600, MD05G1238200, MD05G1247100, MD05G1247900, MD05G1275500,
MD05G1280600, MD05G1292400, MD05G1357400, MD06G1037400, MD06G1080800, MD06G1080900, MD06G1098900, MD06G1099000, MD06G1099100, MD06G1099600, MD06G1186400, MD06G1189700, MD06G1209100, MD07G1026000, MD07G1054900, MD07G1056900, MD07G1057000, MD07G1066800, MD07G1084200, MD07G1154700, MD07G1184900, MD07G1191100, MD07G1262600, MD07G1283400, MD07G1310400,
MD08G1001300, MD08G1010400, MD08G1017400, MD08G1021400, MD08G1080200, MD08G1085200, MD08G1085600, MD08G1130200, MD08G1140900, MD08G1141400, MD08G1141700, MD08G1161900, MD08G1208900, MD08G1209000, MD08G1220000, MD08G1222500, MD09G1004500, MD09G1032100, MD09G1041500, MD09G1041900, MD09G1044300, MD09G1048000, MD09G1049400, MD09G1122800, MD09G1156500,
MD09G1160300, MD09G1165200, MD09G1167000, MD09G1171300, MD09G1177100, MD09G1190200, MD09G1195100, MD09G1203500, MD09G1203700, MD09G1204000, MD09G1204200, MD09G1204300, MD09G1217300, MD09G1223600, MD09G1225000, MD09G1243400, MD09G1280100, MD09G1288500, MD09G1290100, MD10G1017900, MD10G1048700, MD10G1049900, MD10G1062400, MD10G1066800, MD10G1127400,
MD10G1175000, MD10G1175300, MD10G1216500, MD10G1219900, MD10G1220200, MD10G1220300, MD10G1220400, MD10G1227700, MD10G1228800, MD10G1238400, MD10G1255300, MD10G1255500, MD10G1268300, MD10G1268400, MD10G1331400, MD11G1036200, MD11G1049800, MD11G1075100, MD11G1117700, MD11G1122900, MD11G1124700, MD11G1140900, MD11G1159000, MD11G1159100, MD11G1159200,
MD11G1185400, MD11G1189900, MD11G1199600, MD11G1203300, MD11G1203400, MD11G1203500, MD11G1203600, MD11G1208300, MD11G1240300, MD11G1260200, MD11G1278100, MD11G1313300, MD11G1313800, MD12G1020800, MD12G1020900, MD12G1021000, MD12G1026900, MD12G1045900, MD12G1076400, MD12G1079400, MD12G1080700, MD12G1080800, MD12G1115400, MD12G1119300, MD12G1132000,
MD12G1132100, MD12G1190000, MD12G1192200, MD12G1206600, MD12G1210200, MD12G1240600, MD12G1241000, MD13G1027300, MD13G1049400, MD13G1050400, MD13G1083400, MD13G1101800, MD13G1109600, MD13G1138600, MD13G1139100, MD13G1141600, MD13G1152700, MD13G1201600, MD13G1241000, MD13G1244500, MD13G1247200, MD14G1017900, MD14G1018100, MD14G1044500, MD14G1074800,
MD14G1077000, MD14G1102600, MD14G1118100, MD14G1118200, MD14G1119200, MD14G1192600, MD14G1196600, MD14G1219500, MD15G1000600, MD15G1016300, MD15G1049400, MD15G1067300, MD15G1070800, MD15G1108400, MD15G1117800, MD15G1117900, MD15G1118200, MD15G1134300, MD15G1145300, MD15G1163900, MD15G1196000, MD15G1247900, MD15G1288700, MD15G1296400, MD15G1310200,
MD15G1347200, MD15G1410200, MD15G1415900, MD15G1425900, MD15G1426200, MD15G1429900, MD16G1050400, MD16G1051100, MD16G1082100, MD16G1105600, MD16G1109500, MD16G1134500, MD16G1134700, MD16G1135100, MD16G1137900, MD16G1138000, MD16G1201800, MD16G1245600, MD16G1246100, MD16G1252700, MD16G1254200, MD17G1008500, MD17G1026800, MD17G1033800, MD17G1042800,
MD17G1046600, MD17G1048200, MD17G1049500, MD17G1049600, MD17G1113500, MD17G1143000, MD17G1146100, MD17G1149200, MD17G1155800, MD17G1161300, MD17G1162700, MD17G1173300, MD17G1175800, MD17G1184700, MD17G1201000, MD17G1215700, MD17G1235400, MD17G1284300, MD17G1284700, MD17G1286800

Carrier-mediated (1308):
MD04G1148300 MD03G1193700 MD15G1227000 MD01G1235500 MD04G1151600 MD15G1019700 MD11G1081200 MD09G1168900 MD10G1034100 MD03G1076900 MD06G1067300 MD14G1185000 MD04G1243800 MD09G1004400 MD02G1281100 MD17G1005100 MD16G1102700 MD08G1040200 MD15G1355600 MD13G1071800 MD05G1249700 MD05G1326100 MD07G1050200 MD16G1132000 MD15G1026400
MD08G1240300 MD01G1014300 MD01G1230200 MD00G1119600 MD14G1001300 MD01G1005100 MD04G1177600 MD07G1275700 MD10G1079600 MD13G1032000 MD17G1226600 MD15G1158200 MD10G1014300 MD16G1091600 MD09G1054400 MD01G1187400 MD11G1010000 MD00G1176800 MD08G1191000 MD01G1225400 MD08G1202700 MD12G1056600 MD09G1254500 MD08G1022500 MD06G1178000
MD10G1016400 MD08G1089600 MD05G1275000 MD15G1139500 MD15G1417400 MD12G1255000 MD05G1150500 MD11G1242300 MD01G1141500 MD13G1146400 MD06G1116800 MD12G1059700 MD09G1144300 MD01G1206400 MD02G1278200 MD13G1089700 MD12G1026200 MD15G1067600 MD08G1202800 MD03G1057300 MD15G1398900 MD16G1190300 MD16G1217400 MD05G1289900 MD01G1089100
MD04G1184500 MD06G1222800 MD09G1077200 MD17G1096400 MD01G1130600 MD11G1290000 MD01G1095700 MD07G1039600 MD10G1145600 MD16G1030900 MD13G1102100 MD08G1211100 MD03G1029900 MD15G1390400 MD07G1072100 MD04G1137900 MD15G1406600 MD07G1050300 MD13G1031900 MD16G1102200 MD13G1190100 MD13G1089800 MD09G1113000 MD01G1206600 MD17G1236400
MD04G1055400 MD06G1125400 MD16G1034100 MD15G1350800 MD04G1244200 MD06G1185600 MD11G1041700 MD14G1193900 MD06G1187500 MD14G1140800 MD08G1195400 MD13G1273000 MD06G1136600 MD14G1192700 MD03G1126600 MD03G1058400 MD11G1122200 MD08G1142700 MD11G1122300 MD08G1157100 MD09G1072700 MD17G1161600 MD05G1088600 MD05G1120400 MD17G1246900
MD06G1022100 MD05G1164400 MD05G1012200 MD15G1282700 MD15G1228400 MD02G1284600 MD08G1177400 MD00G1030300 MD15G1352100 MD09G1036800 MD02G1094200 MD03G1100700 MD09G1140500 MD05G1050600 MD01G1029800 MD17G1002700 MD07G1072300 MD05G1274600 MD14G1122000 MD07G1168000 MD17G1000700 MD01G1180000 MD01G1160100 MD01G1225900 MD12G1047000
MD14G1095100 MD04G1144900 MD05G1171900 MD15G1353700 MD06G1232200 MD13G1079300 MD01G1164500 MD01G1206300 MD07G1167900 MD08G1215100 MD17G1002400 MD12G1232400 MD10G1267300 MD05G1198100 MD03G1204200 MD00G1130600 MD03G1185100 MD13G1091100 MD05G1344400 MD12G1224200 MD07G1082700 MD16G1230000 MD13G1088500 MD03G1175500 MD09G1036500
MD15G1179300 MD11G1059100 MD04G1027800 MD04G1236000 MD06G1127000 MD07G1013200 MD04G1075500 MD11G1258400 MD15G1097500 MD06G1095800 MD03G1004300 MD06G1068400 MD14G1162700 MD12G1011800 MD13G1045000 MD06G1133000 MD06G1048800 MD07G1160600 MD06G1186500 MD17G1190600 MD00G1200800 MD14G1236300 MD08G1202300 MD05G1226200 MD12G1014600
MD06G1185400 MD17G1243600 MD07G1277300 MD11G1069200 MD02G1059400 MD15G1116800 MD15G1235300 MD10G1122400 MD08G1166800 MD12G1179400 MD05G1238600 MD05G1225900 MD06G1005100 MD06G1127200 MD06G1126900 MD15G1291300 MD05G1076900 MD01G1199800 MD01G1230600 MD08G1209900 MD07G1205700 MD05G1198000 MD10G1045900 MD07G1052100 MD01G1162600
MD16G1215900 MD03G1120000 MD15G1343500 MD06G1004700 MD06G1047000 MD03G1208900 MD05G1000900 MD14G1246000 MD01G1046600 MD13G1006700 MD11G1009900 MD05G1247200 MD11G1057400 MD01G1101000 MD09G1001500 MD10G1204500 MD11G1193500 MD10G1121700 MD06G1069900 MD15G1411900 MD16G1013100 MD06G1123800 MD10G1052600 MD13G1141000 MD02G1256200
MD08G1224100 MD15G1315000 MD16G1281900 MD17G1037500 MD14G1215900 MD12G1161900 MD03G1168400 MD01G1240200 MD16G1011500 MD07G1295600 MD11G1029400 MD01G1145600 MD10G1254300 MD02G1017900 MD07G1080200 MD10G1342600 MD06G1067400 MD15G1417500 MD08G1147400 MD14G1158400 MD04G1051000 MD09G1047300 MD08G1004100 MD10G1074500 MD06G1118000
MD06G1044000 MD09G1210200 MD03G1078400 MD11G1141700 MD14G1125900 MD16G1090100 MD05G1164700 MD09G1040700 MD09G1036600 MD16G1079100 MD01G1104700 MD03G1016400 MD11G1095200 MD11G1114800 MD17G1067600 MD06G1096700 MD06G1103100 MD16G1088700 MD10G1184700 MD15G1074200 MD01G1101400 MD17G1279900 MD12G1010300 MD05G1305500 MD05G1151400
MD17G1038200 MD15G1184500 MD08G1209800 MD04G1208900 MD10G1304000 MD10G1271800 MD16G1088900 MD07G1145800 MD15G1197200 MD02G1233400 MD05G1129600 MD11G1004900 MD13G1088800 MD07G1009200 MD16G1189700 MD13G1031700 MD13G1025300 MD09G1016300 MD01G1145200 MD04G1016400 MD03G1057100 MD04G1137500 MD13G1087500 MD04G1151900 MD14G1194100
MD10G1045100 MD12G1181400 MD09G1214000 MD01G1000200 MD04G1135700 MD02G1285000 MD04G1039400 MD14G1231700 MD14G1121600 MD16G1090000 MD08G1063700 MD11G1146900 MD17G1035200 MD08G1110600 MD11G1148900 MD06G1126500 MD16G1142100 MD08G1158200 MD12G1192900 MD04G1164600 MD02G1296900 MD10G1165300 MD10G1329800 MD13G1188900 MD03G1024300
MD06G1097000 MD12G1139700 MD16G1243500 MD10G1230200 MD07G1264100 MD05G1238900 MD16G1034200 MD08G1055000 MD02G1195400 MD08G1224300 MD00G1083400 MD17G1042100 MD04G1190500 MD16G1125300 MD05G1342600 MD06G1096200 MD15G1125800 MD05G1293100 MD03G1070900 MD12G1014700 MD02G1113800 MD05G1249800 MD00G1062100 MD10G1284800 MD00G1140000
MD05G1088200 MD06G1082400 MD03G1163300 MD02G1180400 MD12G1194000 MD01G1101300 MD09G1157100 MD16G1240400 MD17G1123100 MD07G1190000 MD04G1209700 MD03G1109100 MD07G1232100 MD16G1046600 MD10G1265700 MD14G1120800 MD10G1265900 MD10G1129100 MD04G1051200 MD07G1227200 MD10G1154000 MD01G1149100 MD10G1079800 MD10G1235700 MD11G1302900
MD14G1161000 MD14G1211900 MD01G1206500 MD08G1213400 MD15G1265500 MD09G1187600 MD07G1215900 MD11G1293300 MD13G1080300 MD13G1166100 MD09G1028900 MD16G1230100 MD09G1175800 MD15G1181400 MD05G1012300 MD15G1394000 MD13G1165300 MD09G1035900 MD15G1164600 MD03G1283500 MD06G1017300 MD07G1275000 MD05G1033900 MD02G1034100 MD12G1152300
MD09G1145600 MD00G1200700 MD02G1255900 MD07G1250500 MD09G1009800 MD08G1040500 MD08G1001200 MD05G1209500 MD15G1180200 MD12G1178600 MD02G1228800 MD12G1144700 MD09G1140300 MD10G1289000 MD09G1077400 MD07G1125700 MD01G1027800 MD11G1198100 MD06G1072000 MD12G1225300 MD16G1034300 MD03G1064200 MD10G1316100 MD15G1019900 MD00G1081200
MD07G1277200 MD01G1089000 MD16G1190400 MD10G1291700 MD13G1049800 MD04G1068500 MD09G1228300 MD10G1132700 MD17G1030600 MD00G1135600 MD05G1236600 MD13G1136000 MD01G1161300 MD16G1190100 MD15G1379000 MD10G1107600 MD05G1356700 MD05G1359700 MD16G1027000 MD04G1207600 MD13G1195300 MD10G1051900 MD10G1266000 MD13G1166800 MD01G1158800
MD04G1086300 MD10G1012200 MD04G1165300 MD10G1217000 MD05G1108700 MD13G1080000 MD16G1060700 MD15G1366800 MD14G1192800 MD01G1112600 MD01G1214800 MD13G1186400 MD13G1096700 MD05G1326900 MD01G1095400 MD12G1197600 MD02G1194900 MD12G1160700 MD13G1027800 MD07G1308300 MD08G1064900 MD11G1009700 MD05G1255500 MD15G1064300 MD10G1013100
MD07G1010700 MD15G1355100 MD15G1225900 MD16G1187100 MD11G1250700 MD17G1031600 MD10G1153900 MD07G1275300 MD05G1247400 MD15G1378400 MD13G1174300 MD07G1135600 MD05G1146900 MD17G1157900 MD05G1069100 MD05G1129500 MD00G1162300 MD13G1062400 MD05G1139900 MD13G1014000 MD13G1266200 MD16G1287800 MD17G1122500 MD07G1212200 MD01G1142500
MD16G1165600 MD09G1113400 MD06G1112000 MD08G1218300 MD03G1109300 MD10G1191600 MD15G1351800 MD17G1201800 MD09G1001700 MD05G1342400 MD14G1133400 MD09G1258000 MD10G1079100 MD13G1133600 MD13G1131800 MD02G1114400 MD17G1038300 MD08G1007300 MD02G1029900 MD14G1126000 MD05G1358600 MD03G1238600 MD07G1175000 MD10G1058300 MD13G1213500
MD08G1190900 MD10G1087500 MD07G1263900 MD08G1181400 MD03G1284200 MD03G1108900 MD14G1142300 MD15G1368800 MD04G1090400 MD07G1263800 MD09G1157400 MD00G1118800 MD08G1164800 MD05G1344500 MD13G1133400 MD05G1068700 MD07G1080400 MD16G1047100 MD09G1287700 MD01G1120600 MD17G1194000 MD06G1016800 MD11G1251400 MD12G1081800 MD02G1121700
MD17G1063900 MD05G1235400 MD16G1010600 MD13G1043100 MD02G1014100 MD15G1171300 MD17G1241900 MD13G1146200 MD03G1259900 MD06G1002700 MD02G1287700 MD15G1057000 MD10G1186000 MD06G1057600 MD13G1216800 MD06G1016700 MD06G1016000 MD04G1120400 MD02G1109600 MD02G1017800 MD04G1147500 MD08G1053100 MD07G1192700 MD16G1076200 MD10G1024000
MD10G1020700 MD01G1230700 MD07G1011400 MD06G1162100 MD07G1104100 MD07G1275500 MD13G1036400 MD01G1179400 MD01G1206700 MD08G1224500 MD08G1191400 MD13G1014200 MD15G1173700 MD13G1175900 MD07G1164500 MD13G1198200 MD16G1036200 MD04G1068900 MD08G1118000 MD11G1141800 MD17G1052300 MD16G1224200 MD10G1269100 MD17G1038100 MD04G1241300
MD07G1230600 MD03G1056200 MD08G1061900 MD15G1057900 MD00G1157200 MD10G1277800 MD11G1271700 MD11G1074900 MD05G1291400 MD06G1226800 MD01G1214700 MD05G1122200 MD02G1233200 MD06G1016400 MD05G1293300 MD11G1297100 MD01G1024600 MD14G1231800 MD11G1201400 MD10G1211900 MD12G1165800 MD15G1351700 MD02G1040100 MD17G1103000 MD10G1160200
MD05G1040000 MD02G1046300 MD12G1225600 MD06G1202800 MD16G1052400 MD11G1082900 MD11G1221000 MD11G1251300 MD11G1068000 MD02G1109100 MD03G1238300 MD01G1075800 MD04G1146900 MD12G1011500 MD08G1030900 MD03G1275100 MD07G1227600 MD10G1052000 MD09G1029600 MD04G1145100 MD11G1079500 MD10G1142100 MD13G1238600 MD13G1213400 MD15G1264200
MD16G1111300 MD03G1283600 MD03G1077600 MD15G1228900 MD17G1244000 MD07G1008900 MD02G1287800 MD11G1042200 MD12G1197700 MD08G1022400 MD12G1225900 MD07G1038900 MD07G1192600 MD15G1043000 MD15G1193400 MD09G1097900 MD13G1068800 MD04G1231300 MD16G1079900 MD15G1160500 MD00G1128200 MD05G1069700 MD14G1008700 MD04G1178500 MD03G1044300
MD01G1170200 MD06G1002600 MD14G1077100 MD10G1320300 MD06G1033900 MD10G1025300 MD03G1040300 MD12G1259500 MD01G1097400 MD11G1299200 MD07G1275200 MD16G1061500 MD16G1088800 MD15G1173600 MD05G1164600 MD11G1035000 MD15G1035300 MD15G1378900 MD09G1218300 MD12G1161800 MD07G1227500 MD10G1124900 MD07G1214400 MD10G1227800 MD05G1336700
MD06G1072600 MD14G1183000 MD07G1088200 MD05G1192100 MD03G1108700 MD11G1059200 MD15G1368000 MD08G1224400 MD02G1225500 MD11G1302600 MD07G1263600 MD17G1230500 MD02G1019200 MD06G1186700 MD16G1143900 MD10G1141500 MD15G1318200 MD04G1056000 MD04G1086400 MD10G1079900 MD05G1119300 MD13G1074600 MD02G1182200 MD07G1284500 MD10G1132900
MD08G1041700 MD09G1244400 MD00G1094100 MD12G1226400 MD11G1096400 MD13G1018700 MD02G1190700 MD04G1124700 MD16G1190900 MD17G1067800 MD07G1178700 MD17G1190800 MD16G1089900 MD07G1237100 MD03G1076700 MD16G1137100 MD04G1105300 MD03G1133300 MD14G1020100 MD13G1054100 MD11G1056500 MD05G1242500 MD08G1004200 MD10G1142200 MD12G1160900
MD10G1254500 MD14G1012300 MD08G1135400 MD01G1066100 MD02G1138700 MD16G1131400 MD13G1032200 MD14G1079800 MD15G1336400 MD15G1060700 MD11G1082000 MD01G1162500 MD15G1343600 MD15G1432900 MD15G1056700 MD05G1360700 MD09G1051600 MD16G1068000 MD10G1058200 MD03G1073500 MD05G1045600 MD01G1032800 MD01G1163900 MD08G1052500 MD09G1209000
MD12G1105700 MD01G1215700 MD06G1185500 MD10G1106100 MD08G1213500 MD05G1293200 MD09G1016600 MD07G1275600 MD13G1136700 MD17G1143500 MD07G1284400 MD05G1118600 MD09G1108500 MD06G1141000 MD09G1210100 MD01G1053700 MD03G1040400 MD01G1123000 MD13G1229400 MD03G1215000 MD03G1238700 MD17G1196100 MD04G1193000 MD15G1123800 MD15G1343900
MD12G1223400 MD15G1379400 MD15G1190800 MD11G1280200 MD09G1211700 MD15G1417300 MD15G1378200 MD13G1189800 MD15G1119200 MD09G1012400 MD12G1010500 MD03G1073200 MD06G1136500 MD13G1144600 MD09G1036900 MD09G1160600 MD10G1119800 MD17G1217900 MD10G1138300 MD15G1034600 MD17G1146400 MD11G1017300 MD07G1302200 MD16G1075900 MD07G1277100
MD14G1055100 MD15G1188100 MD02G1042800 MD06G1147100 MD13G1239200 MD04G1037800 MD16G1052500 MD07G1043300 MD00G1030600 MD16G1033800 MD10G1284700 MD00G1201300 MD13G1043200 MD12G1165700 MD03G1272500 MD03G1288600 MD13G1212300 MD10G1211700 MD15G1383200 MD07G1259700 MD02G1021600 MD09G1219100 MD03G1029800 MD01G1064800 MD11G1060600
MD04G1205900 MD03G1011700 MD01G1141400 MD05G1245200 MD16G1016500 MD04G1076800 MD02G1033200 MD00G1081000 MD17G1005800 MD13G1218900 MD14G1140000 MD01G1230800 MD07G1192500 MD15G1204300 MD06G1029400 MD07G1311300 MD11G1246200 MD12G1172100 MD16G1050800 MD02G1285100 MD10G1269400 MD15G1204800 MD10G1266100 MD07G1141400 MD03G1124900
MD07G1296400 MD08G1064700 MD01G1081800 MD13G1189600 MD11G1147000 MD16G1044000 MD06G1117300 MD13G1133100 MD10G1335500 MD15G1340300 MD14G1149200 MD15G1228300 MD15G1139600 MD04G1173000 MD02G1271000 MD14G1156200 MD07G1144600 MD11G1038200 MD13G1013700 MD15G1329200 MD02G1076400 MD05G1290000 MD07G1277000 MD11G1193400 MD01G1030900
MD00G1081100 MD14G1151300 MD03G1006600 MD05G1008500 MD09G1001000 MD05G1129900 MD07G1231600 MD04G1147600 MD17G1108400 MD10G1230400 MD13G1189100 MD08G1053000 MD10G1194000 MD02G1066700 MD03G1251100 MD04G1189900 MD02G1313200 MD16G1033900 MD05G1298500 MD01G1230900 MD11G1047300 MD15G1268500 MD07G1171200 MD11G1147200 MD07G1038600
MD00G1204500 MD01G1007700 MD03G1165200 MD13G1266100 MD09G1134300 MD13G1111700 MD04G1067600 MD15G1393900 MD15G1174900 MD14G1082300 MD03G1084800 MD13G1024300 MD00G1182200 MD12G1260000 MD16G1016600 MD02G1308800 MD15G1105900 MD08G1223600 MD17G1086200 MD17G1004100 MD04G1124500 MD16G1244500 MD05G1016700 MD15G1380100 MD10G1305000
MD05G1236500 MD09G1001800 MD05G1176400 MD13G1101400 MD14G1007600 MD15G1406500 MD09G1214200 MD00G1081300 MD14G1117100 MD07G1295900 MD05G1359900 MD04G1077400 MD10G1079500 MD16G1171300 MD15G1135500 MD08G1169200 MD06G1178600 MD06G1005300 MD03G1277000 MD09G1210300 MD08G1206700 MD04G1124400 MD03G1030000 MD14G1193100 MD05G1158500
MD17G1192400 MD05G1225800 MD05G1102000 MD11G1081100 MD08G1126100 MD09G1036400 MD07G1311100 MD05G1139800 MD07G1275100 MD07G1038800 MD11G1289900 MD16G1027900 MD15G1254300 MD13G1133200 MD15G1230000 MD07G1189900 MD07G1039200 MD02G1013700 MD03G1016700 MD10G1079700 MD10G1145500 MD15G1324100 MD10G1079200 MD14G1149100 MD15G1293400
MD10G1151500 MD05G1293900 MD01G1101200 MD14G1151400 MD08G1037600 MD11G1293100 MD02G1012400 MD12G1205200 MD06G1023600 MD16G1101800 MD11G1298800 MD16G1198300 MD16G1274700 MD04G1138500 MD09G1166100 MD15G1006500 MD17G1222500 MD16G1088000 MD10G1332900 MD11G1041800 MD02G1151000 MD16G1235100 MD15G1152200 MD02G1130000 MD03G1205600
MD14G1090900 MD07G1230400 MD03G1006800 MD17G1041000 MD13G1190200 MD01G1196800 MD05G1206900 MD05G1198300 MD03G1055400 MD00G1075800 MD12G1162400 MD05G1068600 MD02G1278300 MD05G1129800 MD05G1019200 MD01G1178300 MD03G1178500 MD08G1182700 MD12G1153900 MD11G1014600 MD02G1275400 MD13G1225100 MD07G1046300 MD17G1131800 MD05G1274700
MD15G1053000 MD02G1154100 MD09G1116900 MD02G1311900 MD04G1149300 MD01G1161200 MD12G1239500 MD05G1024800 MD16G1046300 MD15G1379500 MD16G1175800 MD08G1154400 MD06G1007600 MD11G1079100 MD13G1282200 MD13G1189500 MD06G1204800 MD11G1243300 MD13G1195200 MD02G1267000 MD05G1039600 MD07G1228400 MD16G1039000 MD05G1235000 MD06G1101100
MD17G1247200 MD05G1223100 MD12G1103200 MD12G1014300 MD05G1235100 MD00G1051300 MD12G1202700 MD12G1201800 MD09G1186900 MD08G1182300 MD05G1050900 MD13G1045300 MD00G1181800 MD17G1137500 MD10G1096700 MD02G1288100 MD03G1250600 MD03G1225500 MD12G1186300 MD13G1032100 MD16G1010700 MD02G1266900 MD15G1219100 MD03G1175800 MD17G1202200
MD14G1178800 MD03G1230300 MD04G1063300 MD01G1165900 MD02G1027300 MD10G1284900 MD10G1269300 MD16G1069100 MD16G1053900 MD12G1221900 MD06G1148600 MD06G1102400 MD17G1217500 MD10G1266200 MD06G1173100 MD11G1251500 MD15G1311400 MD17G1013000 MD14G1164200 MD02G1288000 MD07G1134500 MD10G1333000 MD00G1158800 MD02G1109500 MD11G1148000
MD14G1088200 MD03G1052900 MD04G1036800 MD15G1443100 MD12G1223300 MD06G1127100 MD12G1095100 MD08G1069000 MD00G1039400 MD05G1344300 MD02G1244800 MD13G1279400 MD08G1148300 MD13G1031800 MD06G1176800 MD16G1140300 MD12G1158900 MD13G1015600 MD16G1190000 MD10G1078900 MD07G1205500 MD14G1145100 MD17G1017000 MD04G1205100 MD02G1259000
MD16G1080000 MD10G1080000 MD01G1147600 MD10G1195800 MD10G1141300 MD02G1256100 MD14G1095200 MD16G1061900 MD15G1162900 MD14G1179400 MD16G1034400 MD00G1134200 MD17G1236300 MD12G1100900 MD15G1059800 MD11G1122100 MD04G1151500 MD07G1039100 MD09G1008400 MD05G1146100 MD05G1225700 MD12G1220000 MD08G1248200 MD13G1124300 MD11G1303100
MD16G1080100 MD10G1065100 MD17G1007900 MD05G1312200 MD15G1173800 MD00G1099400 MD05G1096900 MD06G1126600 MD04G1037000 MD16G1001100 MD11G1122000 MD00G1042000 MD05G1126300 MD14G1142400 MD02G1287900 MD02G1106000 MD06G1157500 MD16G1277800 MD12G1105800 MD05G1140500 MD16G1204000 MD10G1080100 MD16G1072500 MD02G1129900 MD13G1255700
MD11G1293200 MD15G1433200 MD00G1208600 MD06G1172800 MD01G1122900 MD10G1230100 MD00G1083700 MD07G1229200 MD10G1224300 MD00G1084900 MD15G1379100 MD16G1195900 MD10G1297500 MD17G1132100 MD12G1154200 MD11G1229700 MD05G1344900 MD02G1288200 MD13G1273600 MD13G1071900 MD05G1045000 MD08G1043400 MD07G1212700 MD05G1116700 MD03G1135100
MD15G1089800 MD07G1009000 MD11G1271200 MD05G1056900 MD05G1310100 MD15G1035100 MD05G1023100 MD06G1186800 MD15G1123400 MD11G1138100 MD10G1056500 MD11G1270800 MD02G1281200 MD16G1222100 MD02G1149600 MD05G1274900 MD17G1281100 MD11G1054700 MD14G1008300 MD03G1251200 MD02G1284200 MD13G1190300 MD15G1128200 MD05G1255600 MD11G1207200
MD07G1232700 MD11G1122500 MD12G1153400 MD03G1125000 MD11G1121600 MD11G1293400 MD07G1253900 MD06G1083100 MD05G1141000 MD13G1076000 MD16G1212700 MD14G1124200 MD14G1191700 MD02G1295300 MD07G1180500 MD05G1318100 MD11G1157800 MD13G1088700 MD11G1034800 MD17G1233800 MD15G1406700 MD13G1238700 MD17G1016900 MD03G1078200 MD00G1081400
MD14G1193200 MD01G1158700 MD16G1189900 MD01G1038000 MD00G1163400 MD05G1033300 MD15G1390200 MD05G1176600

Channels (326):
MD03G1266500, MD03G1155200, MD07G1078500, MD05G1351400, MD08G1045600, MD12G1155900, MD07G1291200, MD11G1287100, MD04G1162200, MD06G1177300, MD15G1178200, MD17G1037400, MD11G1153500, MD06G1023400, MD13G1044400, MD05G1028200, MD10G1019100, MD11G1139100, MD14G1039500, MD10G1191900, MD08G1238700, MD07G1034300, MD10G1108400, MD11G1069300, MD05G1139700,
MD15G1241400, MD05G1204800, MD11G1287000, MD03G1155500, MD11G1292400, MD17G1096100, MD02G1087000, MD14G1225700, MD08G1168800, MD09G1207400, MD10G1129900, MD06G1006800, MD13G1044200, MD03G1046100, MD02G1238000, MD10G1056700, MD17G1138500, MD02G1007200, MD06G1056900, MD16G1230500, MD15G1052100, MD08G1236000, MD09G1267300, MD17G1221800, MD17G1041900,
MD06G1241500, MD09G1267200, MD02G1114100, MD02G1111400, MD11G1258300, MD10G1266700, MD07G1140800, MD08G1048200, MD09G1035800, MD03G1256800, MD01G1182400, MD05G1284400, MD15G1048000, MD04G1004700, MD05G1028400, MD01G1057600, MD02G1232900, MD01G1216900, MD05G1290900, MD07G1080800, MD07G1292500, MD01G1222100, MD09G1093300, MD01G1079600, MD01G1225000,
MD15G1354300, MD03G1082600, MD16G1151600, MD10G1141900, MD14G1243200, MD15G1229400, MD07G1139000, MD01G1068400, MD15G1354500, MD06G1096000, MD08G1048000, MD04G1140500, MD17G1224500, MD10G1125200, MD05G1305700, MD01G1217200, MD01G1054600, MD08G1006900, MD11G1173000, MD07G1282100, MD15G1430500, MD09G1061000, MD05G1186200, MD06G1032000, MD12G1119200,
MD05G1305900, MD09G1108100, MD16G1276700, MD01G1221400, MD02G1238200, MD02G1086900, MD10G1257300, MD01G1108500, MD15G1045900, MD13G1068300, MD12G1156000, MD13G1205200, MD12G1119100, MD03G1120600, MD14G1239500, MD05G1114500, MD08G1048600, MD09G1051500, MD10G1262800, MD03G1131000, MD08G1048700, MD15G1269500, MD08G1048500, MD17G1178100, MD08G1049000,
MD11G1289500, MD09G1150900, MD04G1233500, MD07G1215400, MD16G1045000, MD09G1108300, MD16G1067100, MD08G1076400, MD08G1115300, MD08G1047700, MD14G1064700, MD03G1100200, MD09G1055900, MD15G1257400, MD09G1135600, MD15G1032500, MD02G1122700, MD15G1094400, MD05G1041200, MD10G1266500, MD09G1289500, MD01G1062800, MD06G1236000, MD01G1222000, MD05G1122600,
MD16G1185600, MD05G1102700, MD00G1049700, MD07G1184000, MD15G1113600, MD03G1117900, MD07G1291700, MD08G1048300, MD05G1290400, MD08G1240900, MD13G1204000, MD14G1183500, MD15G1059500, MD15G1229200, MD08G1241600, MD17G1284200, MD03G1271800, MD05G1306400, MD15G1046200, MD03G1237800, MD08G1145400, MD09G1069900, MD15G1119300, MD15G1121000, MD12G1155800,
MD15G1229300, MD13G1261400, MD03G1183700, MD12G1174700, MD09G1247300, MD00G1057000, MD14G1116200, MD15G1059700, MD04G1128000, MD15G1304300, MD15G1129400, MD07G1286700, MD02G1018100, MD01G1116700, MD10G1337300, MD01G1202300, MD08G1168900, MD06G1114500, MD15G1139800, MD11G1114300, MD04G1098300, MD05G1126700, MD17G1041700, MD17G1096200, MD15G1229500,
MD08G1006800, MD16G1264100, MD15G1354200, MD01G1217000, MD16G1207000, MD07G1078300, MD11G1200700, MD09G1070100, MD12G1064600, MD02G1037900, MD14G1000500, MD07G1248200, MD14G1135700, MD01G1117000, MD02G1155000, MD04G1140400, MD03G1022500, MD08G1134700, MD15G1214500, MD06G1128200, MD00G1201500, MD11G1235800, MD13G1225400, MD12G1040500, MD09G1225700,
MD01G1211400, MD09G1070000, MD13G1062600, MD08G1170900, MD01G1211500, MD04G1076000, MD02G1233100, MD10G1273700, MD17G1255200, MD16G1203400, MD08G1047600, MD11G1048400, MD15G1144500, MD02G1144000, MD07G1253000, MD06G1236100, MD08G1197800, MD05G1305800, MD05G1028300, MD14G1106500, MD12G1113800, MD10G1116500, MD15G1238200, MD15G1059200, MD16G1060900,
MD07G1148400, MD07G1250000, MD05G1049600, MD17G1056400, MD00G1049200, MD16G1206000, MD16G1045200, MD00G1017600, MD15G1312300, MD07G1292900, MD07G1292700, MD08G1170500, MD01G1217300, MD07G1291400, MD12G1105100, MD01G1221800, MD11G1277400, MD01G1216700, MD08G1044900, MD08G1121700, MD07G1136400, MD05G1299700, MD17G1053500, MD01G1121900, MD11G1075400,
MD15G1082100, MD01G1115800, MD05G1300000, MD07G1153500, MD08G1048900, MD00G1007200, MD10G1325800, MD07G1174700, MD15G1431600, MD05G1278500, MD02G1292500, MD15G1063600, MD08G1214800, MD15G1046400, MD08G1152800, MD02G1127400, MD03G1155400, MD02G1124200, MD13G1025400, MD17G1098100, MD08G1142800, MD01G1113000, MD07G1226300, MD07G1292800, MD11G1136200,
MD01G1148400, MD03G1218000, MD15G1214600, MD02G1292300, MD15G1046000, MD11G1069400, MD08G1070000, MD11G1090600, MD01G1221100, MD09G1110400, MD14G1135900, MD08G1238500, MD15G1059600, MD04G1094200, MD06G1214800, MD14G1144100, MD17G1240200, MD17G1101500, MD09G1196700, MD15G1229600, MD17G1188400, MD15G1106000, MD15G1045800, MD00G1064100, MD03G1183800,
MD08G1048100

Porins (21):
MD00G1064400, MD00G1087400, MD01G1018700, MD02G1185100, MD02G1242600, MD05G1100000, MD05G1100300, MD06G1005500, MD06G1029200, MD08G1033600, MD09G1047200, MD09G1202400, MD12G1059200, MD13G1078700, MD14G1058800, MD14G1194800, MD15G1030300, MD15G1070400, MD15G1143200, MD15G1296700, MD16G1078300

MapMan bin: Solute transport
Identifier: 24
Child terms with annotated genes: Solute transport > primary active transport (295); Solute transport > carrier-mediated transport (1308); Solute transport > channels (326); Solute transport > porins (21)
